Propanoate degradation in Leifsonia naganoensis

Class: Organic acid metabolism. Proteins placed by automatic annotation (unreviewed entries).

Member: aconitate hydratase (EC 4.2.1.3). Genes: HNR14_003424 (A0A853DUU7)
  citrate = D-threo-isocitrate [RHEA:10336]
Member: methylisocitrate lyase (EC 4.1.3.30). Genes: HNR14_001505 (A0A853DSM5)
  (2S,3R)-3-hydroxybutane-1,2,3-tricarboxylate = pyruvate + succinate [RHEA:16809]
Member: 3-isopropylmalate dehydratase (EC 4.2.1.33). Genes: leuC (HNR14_004020, A0A853DWU5)
  (2R,3S)-3-isopropylmalate = (2S)-2-isopropylmalate [RHEA:32287]
